Fatty acid elongation in Staphylococcus carnosus (strain TM300)
Subsystem of Path2Models BMID000000142002, a genome-scale metabolic model of Staphylococcus carnosus (strain TM300). It holds 13 reactions and 5 genes.
The model assigns no subsystems; reactions are grouped by the KEGG pathway of their KEGG reaction, so a group may be only a fragment of its pathway. Arrows are two-way because the pipeline did not curate directions.

1. butanoyl-CoA:acetyl-CoA C-butanoyltransferase (MNXR343_i), EC 2.3.1.155, 2.3.1.16, 2.3.1.9
   CoA + 3-oxohexanoyl-CoA <-> acetyl-CoA(4-) + butanoyl-CoA  (intracellular)
   Genes: Sca_1884 or Sca_2088 or Sca_2410

2. Hexanoyl-CoA:acetyl-CoA C-acyltransferase (MNXR344_i), EC 2.3.1.155, 2.3.1.16, 2.3.1.9
   CoA + 3-oxooctanoyl-CoA <-> acetyl-CoA(4-) + hexanoyl-CoA  (intracellular)
   Genes: Sca_2410

3. Octanoyl-CoA:acetyl-CoA C-acyltransferase (MNXR345_i), EC 2.3.1.155, 2.3.1.16, 2.3.1.9
   CoA + 3-oxodecanoyl-CoA <-> acetyl-CoA(4-) + octanoyl-CoA(4-)  (intracellular)
   Genes: Sca_2410

4. Decanoyl-CoA:acetyl-CoA C-acyltransferase (MNXR346_i), EC 2.3.1.155, 2.3.1.16, 2.3.1.9
   CoA + 3-oxolauroyl-CoA <-> acetyl-CoA(4-) + decanoyl-CoA  (intracellular)
   Genes: Sca_2410

5. Lauroyl-CoA:acetyl-CoA C-acyltransferase (MNXR347_i), EC 2.3.1.155, 2.3.1.16, 2.3.1.9
   CoA + 3-oxotetradecanoyl-CoA <-> acetyl-CoA(4-) + lauroyl-CoA(4-)  (intracellular)
   Genes: Sca_2410

6. myristoyl-CoA:acetylCoA C-myristoyltransferase (MNXR348_i), EC 2.3.1.155, 2.3.1.16, 2.3.1.9
   CoA + 3-oxopalmitoyl-CoA(4-) <-> acetyl-CoA(4-) + myristoyl-CoA(4-)  (intracellular)
   Genes: Sca_2410

7. (S)-hydroxyhexanoyl-CoA:NAD+ oxidoreductase (MNXR2901_i), EC 1.1.1.211, 1.1.1.35
   H(+) + NADH(2-) + 3-oxohexanoyl-CoA <-> (S)-3-hydroxyhexanoyl-CoA + NAD(+)  (intracellular)
   Genes: Sca_2409

8. (S)-hydroxyoctanoyl-CoA:NAD+ oxidoreductase (MNXR2902_i), EC 1.1.1.211, 1.1.1.35
   H(+) + NADH(2-) + 3-oxooctanoyl-CoA <-> (S)-3-hydroxyoctanoyl-CoA + NAD(+)  (intracellular)
   Genes: Sca_2409

9. (S)-hydroxydecanoyl-CoA:NAD+ oxidoreductase (MNXR2903_i), EC 1.1.1.211, 1.1.1.35
   H(+) + NADH(2-) + 3-oxodecanoyl-CoA <-> (S)-3-hydroxydecanoyl-CoA + NAD(+)  (intracellular)
   Genes: Sca_2409

10. (S)-3-hydroxydodecanoyl-CoA:NAD+ oxidoreductase (MNXR2904_i), EC 1.1.1.211, 1.1.1.35
   H(+) + NADH(2-) + 3-oxolauroyl-CoA <-> (S)-3-hydroxylauroyl-CoA + NAD(+)  (intracellular)
   Genes: Sca_2409

11. (S)-3-Hydroxytetradecanoyl-CoA:NAD+ oxidoreductase (MNXR2905_i), EC 1.1.1.211, 1.1.1.35
   H(+) + NADH(2-) + 3-oxotetradecanoyl-CoA <-> (S)-3-hydroxytetradecanoyl-CoA + NAD(+)  (intracellular)
   Genes: Sca_2409

12. (S)-3-Hydroxyhexadecanoyl-CoA:NAD+ oxidoreductase (MNXR2906_i), EC 1.1.1.211, 1.1.1.35
   H(+) + NADH(2-) + 3-oxopalmitoyl-CoA(4-) <-> NAD(+) + (S)-3-hydroxypalmitoyl-CoA  (intracellular)
   Genes: Sca_2409

13. Palmitoyl-CoA hydrolase (MNXR1988_i), EC 3.1.2.2, 3.1.2.22
   H2O + palmitoyl-CoA <-> H(+) + palmitate + CoA  (intracellular)
   Genes: Sca_2407